# Other glycan degradation - Candidatus Solibacter usitatus
KEGG pathway sus00511
Organism: Candidatus Solibacter usitatus (Prokaryotes > Bacteria > Acidobacteriota > Solibacter)
Derived from the reference map by orthology, which does not show that the pathway is active here.
Class: Metabolism > Glycan biosynthesis and metabolism

## Genes
- Acid_0193: Exo-alpha-sialidase [K01186; EC 3.2.1.18]
- Acid_2894: glycoside hydrolase family 2, TIM barrel [K01190; EC 3.2.1.23]
- Acid_4054: glycoside hydrolase family 2, sugar binding [K01190; EC 3.2.1.23]
- Acid_4607: Beta-galactosidase [K01190; EC 3.2.1.23]
- Acid_4901: glycoside hydrolase family 2, sugar binding [K01190; EC 3.2.1.23]
- Acid_5873: glycoside hydrolase family 2, sugar binding [K01190; EC 3.2.1.23]
- Acid_7597: Beta-galactosidase [K01190; EC 3.2.1.23]
- Acid_3086: beta-N-acetylhexosaminidase [K12373; EC 3.2.1.52]
- Acid_6569: beta-N-acetylhexosaminidase [K12373; EC 3.2.1.52]
- Acid_0915: glycoside hydrolase, family 29 (alpha-L-fucosidase) [K01206; EC 3.2.1.51]
- Acid_1398: coagulation factor 5/8 type domain protein [K01206; EC 3.2.1.51]
- Acid_2655: Alpha-L-fucosidase [K01206; EC 3.2.1.51]
- Acid_3464: glycoside hydrolase, family 29 (alpha-L-fucosidase) [K01206; EC 3.2.1.51]
- Acid_4210: Alpha-L-fucosidase [K01206; EC 3.2.1.51]
- Acid_7109: Alpha-L-fucosidase [K01206; EC 3.2.1.51]
- Acid_3901: conserved hypothetical protein [K15923; EC 3.2.1.51]
- Acid_5349: conserved hypothetical protein [K15923; EC 3.2.1.51]
- Acid_0488: glycosylasparaginase precursor. Threonine peptidase. MEROPS family T02 [K01444; EC 3.5.1.26]
- Acid_2638: Glucosylceramidase [K01201; EC 3.2.1.45]
